Regulon: LOC105059382 targets (part 2 of 2)
Species: Elaeis guineensis
Database: PlantRegMap
Product: dehydration-responsive element-binding protein 2E-like
Method: promoter scan with the factor's binding motif, no further support

Genes with the motif in their promoter, continued:
LOC105047373, LOC105047380, LOC105047409, LOC105047430, LOC105047436, LOC105047445, LOC105047450, LOC105047451, LOC105047452, LOC105047458, LOC105047463, LOC105047474, LOC105047482, LOC105047486, LOC105047491, LOC105047494, LOC105047500, LOC105047513, LOC105047516, LOC105047533, LOC105047538, LOC105047542, LOC105047570, LOC105047581, LOC105047582,
LOC105047589, LOC105047593, LOC105047613, LOC105047620, LOC105047645, LOC105047650, LOC105047651, LOC105047660, LOC105047665, LOC105047677, LOC105047681, LOC105047692, LOC105047700, LOC105047724, LOC105047739, LOC105047747, LOC105047779, LOC105047786, LOC105047803, LOC105047813, LOC105047816, LOC105047825, LOC105047834, LOC105047843, LOC105047850,
LOC105047851, LOC105047870, LOC105047894, LOC105047898, LOC105047900, LOC105047905, LOC105047913, LOC105047917, LOC105047942, LOC105047949, LOC105047952, LOC105047963, LOC105047998, LOC105048011, LOC105048013, LOC105048016, LOC105048028, LOC105048029, LOC105048061, LOC105048072, LOC105048086, LOC105048088, LOC105048105, LOC105048117, LOC105048122,
LOC105048128, LOC105048141, LOC105048150, LOC105048153, LOC105048154, LOC105048165, LOC105048168, LOC105048201, LOC105048204, LOC105048208, LOC105048209, LOC105048211, LOC105048227, LOC105048244, LOC105048250, LOC105048265, LOC105048277, LOC105048279, LOC105048298, LOC105048302, LOC105048313, LOC105048322, LOC105048336, LOC105048347, LOC105048348,
LOC105048357, LOC105048361, LOC105048364, LOC105048386, LOC105048389, LOC105048392, LOC105048394, LOC105048397, LOC105048404, LOC105048429, LOC105048441, LOC105048459, LOC105048471, LOC105048478, LOC105048479, LOC105048480, LOC105048485, LOC105048486, LOC105048499, LOC105048501, LOC105048514, LOC105048521, LOC105048566, LOC105048570, LOC105048590,
LOC105048595, LOC105048602, LOC105048603, LOC105048611, LOC105048620, LOC105048621, LOC105048634, LOC105048635, LOC105048649, LOC105048665, LOC105048677, LOC105048703, LOC105048711, LOC105048731, LOC105048733, LOC105048753, LOC105048788, LOC105048796, LOC105048800, LOC105048803, LOC105048833, LOC105048834, LOC105048854, LOC105048859, LOC105048861,
LOC105048874, LOC105048878, LOC105048883, LOC105048888, LOC105048893, LOC105048904, LOC105048905, LOC105048933, LOC105048935, LOC105048939, LOC105048943, LOC105048989, LOC105048995, LOC105049027, LOC105049047, LOC105049052, LOC105049057, LOC105049063, LOC105049073, LOC105049080, LOC105049088, LOC105049092, LOC105049093, LOC105049116, LOC105049136,
LOC105049157, LOC105049158, LOC105049162, LOC105049169, LOC105049172, LOC105049182, LOC105049188, LOC105049197, LOC105049209, LOC105049228, LOC105049246, LOC105049254, LOC105049258, LOC105049272, LOC105049286, LOC105049287, LOC105049298, LOC105049336, LOC105049337, LOC105049344, LOC105049354, LOC105049365, LOC105049372, LOC105049373, LOC105049374,
LOC105049375, LOC105049392, LOC105049401, LOC105049403, LOC105049407, LOC105049454, LOC105049464, LOC105049469, LOC105049478, LOC105049485, LOC105049494, LOC105049496, LOC105049504, LOC105049509, LOC105049519, LOC105049537, LOC105049553, LOC105049554, LOC105049555, LOC105049563, LOC105049576, LOC105049578, LOC105049581, LOC105049585, LOC105049587,
LOC105049589, LOC105049592, LOC105049624, LOC105049645, LOC105049652, LOC105049655, LOC105049661, LOC105049664, LOC105049666, LOC105049669, LOC105049686, LOC105049704, LOC105049705, LOC105049709, LOC105049713, LOC105049733, LOC105049743, LOC105049759, LOC105049764, LOC105049781, LOC105049801, LOC105049812, LOC105049815, LOC105049821, LOC105049837,
LOC105049848, LOC105049850, LOC105049866, LOC105049867, LOC105049875, LOC105049905, LOC105049908, LOC105049925, LOC105049926, LOC105049935, LOC105049951, LOC105049971, LOC105049984, LOC105049989, LOC105049992, LOC105050002, LOC105050006, LOC105050013, LOC105050022, LOC105050024, LOC105050027, LOC105050049, LOC105050077, LOC105050079, LOC105050088,
LOC105050089, LOC105050091, LOC105050115, LOC105050132, LOC105050136, LOC105050138, LOC105050142, LOC105050151, LOC105050163, LOC105050171, LOC105050172, LOC105050173, LOC105050190, LOC105050200, LOC105050204, LOC105050217, LOC105050222, LOC105050229, LOC105050242, LOC105050258, LOC105050271, LOC105050308, LOC105050313, LOC105050327, LOC105050328,
LOC105050350, LOC105050357, LOC105050365, LOC105050413, LOC105050427, LOC105050433, LOC105050460, LOC105050520, LOC105050553, LOC105050572, LOC105050600, LOC105050611, LOC105050613, LOC105050614, LOC105050617, LOC105050623, LOC105050660, LOC105050676, LOC105050677, LOC105050694, LOC105050714, LOC105050733, LOC105050739, LOC105050741, LOC105050744,
LOC105050751, LOC105050754, LOC105050759, LOC105050769, LOC105050770, LOC105050771, LOC105050773, LOC105050782, LOC105050785, LOC105050793, LOC105050804, LOC105050816, LOC105050839, LOC105050849, LOC105050858, LOC105050863, LOC105050879, LOC105050881, LOC105050893, LOC105050895, LOC105050921, LOC105050938, LOC105050948, LOC105050959, LOC105050969,
LOC105050983, LOC105051013, LOC105051017, LOC105051031, LOC105051060, LOC105051067, LOC105051089, LOC105051092, LOC105051095, LOC105051096, LOC105051102, LOC105051105, LOC105051111, LOC105051119, LOC105051131, LOC105051139, LOC105051141, LOC105051145, LOC105051157, LOC105051168, LOC105051174, LOC105051176, LOC105051188, LOC105051193, LOC105051196,
LOC105051215, LOC105051217, LOC105051219, LOC105051235, LOC105051239, LOC105051266, LOC105051283, LOC105051291, LOC105051317, LOC105051322, LOC105051323, LOC105051332, LOC105051339, LOC105051349, LOC105051383, LOC105051390, LOC105051399, LOC105051401, LOC105051405, LOC105051406, LOC105051409, LOC105051426, LOC105051429, LOC105051445, LOC105051446,
LOC105051452, LOC105051454, LOC105051458, LOC105051466, LOC105051469, LOC105051474, LOC105051479, LOC105051500, LOC105051504, LOC105051525, LOC105051533, LOC105051560, LOC105051569, LOC105051570, LOC105051577, LOC105051583, LOC105051603, LOC105051604, LOC105051610, LOC105051620, LOC105051625, LOC105051631, LOC105051640, LOC105051651, LOC105051682,
LOC105051714, LOC105051716, LOC105051718, LOC105051719, LOC105051721, LOC105051741, LOC105051746, LOC105051749, LOC105051773, LOC105051774, LOC105051775, LOC105051777, LOC105051778, LOC105051799, LOC105051819, LOC105051833, LOC105051834, LOC105051837, LOC105051839, LOC105051851, LOC105051860, LOC105051869, LOC105051873, LOC105051874, LOC105051885,
LOC105051908, LOC105051924, LOC105051937, LOC105051939, LOC105051941, LOC105051946, LOC105051947, LOC105051959, LOC105051965, LOC105051966, LOC105051971, LOC105051980, LOC105051981, LOC105051987, LOC105052008, LOC105052026, LOC105052030, LOC105052046, LOC105052055, LOC105052060, LOC105052062, LOC105052064, LOC105052066, LOC105052105, LOC105052106,
LOC105052112, LOC105052113, LOC105052137, LOC105052138, LOC105052144, LOC105052148, LOC105052168, LOC105052175, LOC105052181, LOC105052191, LOC105052213, LOC105052217, LOC105052218, LOC105052232, LOC105052241, LOC105052257, LOC105052262, LOC105052272, LOC105052274, LOC105052299, LOC105052311, LOC105052320, LOC105052321, LOC105052336, LOC105052340,
LOC105052351, LOC105052358, LOC105052365, LOC105052374, LOC105052392, LOC105052406, LOC105052407, LOC105052468, LOC105052481, LOC105052486, LOC105052500, LOC105052508, LOC105052514, LOC105052516, LOC105052526, LOC105052535, LOC105052540, LOC105052559, LOC105052566, LOC105052571, LOC105052576, LOC105052577, LOC105052586, LOC105052602, LOC105052603,
LOC105052605, LOC105052620, LOC105052625, LOC105052641, LOC105052654, LOC105052659, LOC105052664, LOC105052668, LOC105052694, LOC105052715, LOC105052716, LOC105052730, LOC105052734, LOC105052767, LOC105052773, LOC105052776, LOC105052793, LOC105052809, LOC105052821, LOC105052863, LOC105052865, LOC105052875, LOC105052878, LOC105052879, LOC105052884,
LOC105052893, LOC105052901, LOC105052907, LOC105052908, LOC105052916, LOC105052926, LOC105052928, LOC105052936, LOC105052943, LOC105052954, LOC105052961, LOC105052974, LOC105052978, LOC105052981, LOC105052982, LOC105052985, LOC105052990, LOC105052991, LOC105053010, LOC105053014, LOC105053017, LOC105053018, LOC105053033, LOC105053041, LOC105053054,
LOC105053078, LOC105053079, LOC105053080, LOC105053093, LOC105053099, LOC105053113, LOC105053144, LOC105053153, LOC105053162, LOC105053167, LOC105053177, LOC105053188, LOC105053209, LOC105053217, LOC105053221, LOC105053246, LOC105053250, LOC105053258, LOC105053279, LOC105053287, LOC105053299, LOC105053303, LOC105053306, LOC105053307, LOC105053309,
LOC105053318, LOC105053327, LOC105053331, LOC105053337, LOC105053348, LOC105053349, LOC105053354, LOC105053355, LOC105053373, LOC105053377, LOC105053407, LOC105053425, LOC105053433, LOC105053446, LOC105053448, LOC105053460, LOC105053462, LOC105053463, LOC105053475, LOC105053481, LOC105053491, LOC105053496, LOC105053499, LOC105053511, LOC105053515,
LOC105053519, LOC105053520, LOC105053525, LOC105053537, LOC105053539, LOC105053546, LOC105053548, LOC105053554, LOC105053556, LOC105053603, LOC105053621, LOC105053627, LOC105053638, LOC105053643, LOC105053660, LOC105053669, LOC105053671, LOC105053686, LOC105053710, LOC105053717, LOC105053739, LOC105053757, LOC105053769, LOC105053777, LOC105053781,
LOC105053791, LOC105053803, LOC105053804, LOC105053814, LOC105053827, LOC105053836, LOC105053840, LOC105053845, LOC105053854, LOC105053855, LOC105053861, LOC105053881, LOC105053883, LOC105053884, LOC105053893, LOC105053903, LOC105053904, LOC105053909, LOC105053918, LOC105053937, LOC105053979, LOC105053980, LOC105053994, LOC105054002, LOC105054012,
LOC105054019, LOC105054020, LOC105054023, LOC105054029, LOC105054030, LOC105054055, LOC105054059, LOC105054068, LOC105054076, LOC105054079, LOC105054081, LOC105054082, LOC105054102, LOC105054104, LOC105054106, LOC105054114, LOC105054136, LOC105054150, LOC105054172, LOC105054181, LOC105054188, LOC105054191, LOC105054201, LOC105054210, LOC105054228,
LOC105054262, LOC105054264, LOC105054272, LOC105054296, LOC105054299, LOC105054309, LOC105054316, LOC105054324, LOC105054335, LOC105054337, LOC105054341, LOC105054355, LOC105054359, LOC105054393, LOC105054401, LOC105054404, LOC105054427, LOC105054434, LOC105054437, LOC105054462, LOC105054463, LOC105054474, LOC105054480, LOC105054492, LOC105054514,
LOC105054522, LOC105054543, LOC105054548, LOC105054563, LOC105054567, LOC105054578, LOC105054585, LOC105054587, LOC105054589, LOC105054611, LOC105054614, LOC105054622, LOC105054628, LOC105054660, LOC105054672, LOC105054673, LOC105054675, LOC105054708, LOC105054721, LOC105054722, LOC105054735, LOC105054741, LOC105054768, LOC105054775, LOC105054779,
LOC105054788, LOC105054790, LOC105054801, LOC105054805, LOC105054815, LOC105054816, LOC105054817, LOC105054824, LOC105054825, LOC105054836, LOC105054838, LOC105054845, LOC105054857, LOC105054862, LOC105054904, LOC105054915, LOC105054917, LOC105054920, LOC105054928, LOC105054950, LOC105054952, LOC105054972, LOC105054975, LOC105054992, LOC105054993,
LOC105054998, LOC105055000, LOC105055009, LOC105055016, LOC105055025, LOC105055064, LOC105055087, LOC105055118, LOC105055120, LOC105055122, LOC105055132, LOC105055137, LOC105055144, LOC105055181, LOC105055182, LOC105055188, LOC105055208, LOC105055210, LOC105055232, LOC105055233, LOC105055237, LOC105055256, LOC105055285, LOC105055298, LOC105055301,
LOC105055302, LOC105055309, LOC105055328, LOC105055329, LOC105055338, LOC105055340, LOC105055346, LOC105055350, LOC105055353, LOC105055364, LOC105055368, LOC105055369, LOC105055375, LOC105055387, LOC105055399, LOC105055400, LOC105055408, LOC105055413, LOC105055430, LOC105055442, LOC105055444, LOC105055445, LOC105055453, LOC105055469, LOC105055478,
LOC105055492, LOC105055494, LOC105055516, LOC105055521, LOC105055525, LOC105055526, LOC105055528, LOC105055532, LOC105055543, LOC105055548, LOC105055573, LOC105055578, LOC105055593, LOC105055626, LOC105055636, LOC105055644, LOC105055658, LOC105055685, LOC105055688, LOC105055703, LOC105055709, LOC105055719, LOC105055727, LOC105055780, LOC105055806,
LOC105055811, LOC105055818, LOC105055822, LOC105055830, LOC105055844, LOC105055856, LOC105055859, LOC105055867, LOC105055873, LOC105055874, LOC105055880, LOC105055901, LOC105055935, LOC105055941, LOC105055943, LOC105055955, LOC105055963, LOC105055965, LOC105055989, LOC105055991, LOC105056011, LOC105056023, LOC105056034, LOC105056049, LOC105056072,
LOC105056074, LOC105056089, LOC105056096, LOC105056097, LOC105056101, LOC105056114, LOC105056119, LOC105056123, LOC105056125, LOC105056126, LOC105056139, LOC105056144, LOC105056147, LOC105056150, LOC105056158, LOC105056183, LOC105056190, LOC105056198, LOC105056204, LOC105056212, LOC105056220, LOC105056221, LOC105056230, LOC105056232, LOC105056239,
LOC105056250, LOC105056253, LOC105056263, LOC105056274, LOC105056277, LOC105056287, LOC105056327, LOC105056337, LOC105056351, LOC105056353, LOC105056356, LOC105056359, LOC105056370, LOC105056392, LOC105056400, LOC105056404, LOC105056414, LOC105056419, LOC105056421, LOC105056426, LOC105056427, LOC105056461, LOC105056467, LOC105056471, LOC105056484,
LOC105056490, LOC105056494, LOC105056505, LOC105056510, LOC105056516, LOC105056520, LOC105056533, LOC105056563, LOC105056571, LOC105056589, LOC105056646, LOC105056657, LOC105056672, LOC105056674, LOC105056675, LOC105056677, LOC105056684, LOC105056686, LOC105056703, LOC105056704, LOC105056734, LOC105056736, LOC105056759, LOC105056765, LOC105056768,
LOC105056784, LOC105056785, LOC105056797, LOC105056807, LOC105056808, LOC105056809, LOC105056828, LOC105056837, LOC105056879, LOC105056908, LOC105056913, LOC105056922, LOC105056923, LOC105056932, LOC105056937, LOC105056958, LOC105056977, LOC105056991, LOC105057005, LOC105057014, LOC105057015, LOC105057034, LOC105057036, LOC105057038, LOC105057055,
LOC105057058, LOC105057062, LOC105057064, LOC105057065, LOC105057082, LOC105057091, LOC105057100, LOC105057102, LOC105057103, LOC105057109, LOC105057111, LOC105057125, LOC105057141, LOC105057158, LOC105057164, LOC105057170, LOC105057186, LOC105057215, LOC105057235, LOC105057240, LOC105057245, LOC105057246, LOC105057250, LOC105057258, LOC105057259,
LOC105057288, LOC105057293, LOC105057295, LOC105057315, LOC105057319, LOC105057332, LOC105057340, LOC105057354, LOC105057355, LOC105057358, LOC105057365, LOC105057374, LOC105057378, LOC105057384, LOC105057385, LOC105057391, LOC105057407, LOC105057421, LOC105057426, LOC105057442, LOC105057446, LOC105057447, LOC105057448, LOC105057450, LOC105057462,
LOC105057465, LOC105057472, LOC105057479, LOC105057500, LOC105057517, LOC105057550, LOC105057557, LOC105057560, LOC105057565, LOC105057587, LOC105057592, LOC105057596, LOC105057601, LOC105057610, LOC105057686, LOC105057701, LOC105057712, LOC105057715, LOC105057721, LOC105057725, LOC105057738, LOC105057746, LOC105057763, LOC105057781, LOC105057787,
LOC105057802, LOC105057814, LOC105057844, LOC105057853, LOC105057863, LOC105057882, LOC105057886, LOC105057887, LOC105057889, LOC105057891, LOC105057934, LOC105057941, LOC105057944, LOC105057950, LOC105057958, LOC105057964, LOC105057965, LOC105057985, LOC105057986, LOC105058007, LOC105058013, LOC105058024, LOC105058034, LOC105058041, LOC105058059,
LOC105058062, LOC105058089, LOC105058094, LOC105058116, LOC105058131, LOC105058139, LOC105058156, LOC105058165, LOC105058166, LOC105058169, LOC105058181, LOC105058190, LOC105058191, LOC105058201, LOC105058208, LOC105058212, LOC105058220, LOC105058228, LOC105058237, LOC105058238, LOC105058251, LOC105058252, LOC105058281, LOC105058285, LOC105058287,
LOC105058293, LOC105058299, LOC105058302, LOC105058339, LOC105058340, LOC105058352, LOC105058358, LOC105058363, LOC105058369, LOC105058382, LOC105058386, LOC105058400, LOC105058404, LOC105058416, LOC105058417, LOC105058439, LOC105058452, LOC105058461, LOC105058472, LOC105058478, LOC105058491, LOC105058495, LOC105058507, LOC105058512, LOC105058514,
LOC105058519, LOC105058527, LOC105058530, LOC105058531, LOC105058541, LOC105058554, LOC105058567, LOC105058570, LOC105058581, LOC105058592, LOC105058594, LOC105058635, LOC105058649, LOC105058659, LOC105058689, LOC105058712, LOC105058738, LOC105058749, LOC105058764, LOC105058773, LOC105058778, LOC105058788, LOC105058791, LOC105058802, LOC105058806,
LOC105058809, LOC105058830, LOC105058832, LOC105058834, LOC105058841, LOC105058847, LOC105058852, LOC105058854, LOC105058860, LOC105058863, LOC105058872, LOC105058882, LOC105058894, LOC105058903, LOC105058911, LOC105058919, LOC105058931, LOC105058944, LOC105058958, LOC105058972, LOC105058987, LOC105059005, LOC105059010, LOC105059011, LOC105059016,
LOC105059020, LOC105059035, LOC105059042, LOC105059045, LOC105059046, LOC105059047, LOC105059054, LOC105059055, LOC105059057, LOC105059065, LOC105059070, LOC105059087, LOC105059091, LOC105059132, LOC105059136, LOC105059148, LOC105059156, LOC105059158, LOC105059163, LOC105059168, LOC105059171, LOC105059178, LOC105059197, LOC105059198, LOC105059206,
LOC105059209, LOC105059210, LOC105059211, LOC105059213, LOC105059227, LOC105059233, LOC105059241, LOC105059246, LOC105059268, LOC105059273, LOC105059274, LOC105059280, LOC105059281, LOC105059299, LOC105059316, LOC105059317, LOC105059321, LOC105059343, LOC105059353, LOC105059368, LOC105059392, LOC105059396, LOC105059405, LOC105059406, LOC105059409,
LOC105059425, LOC105059432, LOC105059442, LOC105059445, LOC105059450, LOC105059452, LOC105059481, LOC105059485, LOC105059488, LOC105059490, LOC105059513, LOC105059517, LOC105059526, LOC105059531, LOC105059535, LOC105059545, LOC105059553, LOC105059554, LOC105059568, LOC105059574, LOC105059575, LOC105059590, LOC105059613, LOC105059620, LOC105059623,
LOC105059631, LOC105059640, LOC105059641, LOC105059647, LOC105059654, LOC105059671, LOC105059681, LOC105059691, LOC105059704, LOC105059716, LOC105059717, LOC105059724, LOC105059728, LOC105059733, LOC105059738, LOC105059761, LOC105059762, LOC105059771, LOC105059783, LOC105059800, LOC105059801, LOC105059865, LOC105059869, LOC105059883, LOC105059896,
LOC105059911, LOC105059923, LOC105059928, LOC105059948, LOC105059958, LOC105059971, LOC105060012, LOC105060014, LOC105060015, LOC105060025, LOC105060034, LOC105060094, LOC105060125, LOC105060128, LOC105060146, LOC105060147, LOC105060152, LOC105060155, LOC105060156, LOC105060165, LOC105060175, LOC105060177, LOC105060204, LOC105060206, LOC105060234,
LOC105060271, LOC105060274, LOC105060286, LOC105060303, LOC105060304, LOC105060306, LOC105060308, LOC105060315, LOC105060380, LOC105060381, LOC105060382, LOC105060417, LOC105060424, LOC105060450, LOC105060457, LOC105060461, LOC105060463, LOC105060482, LOC105060491, LOC105060498, LOC105060518, LOC105060521, LOC105060531, LOC105060545, LOC105060547,
LOC105060548, LOC105060553, LOC105060563, LOC105060587, LOC105060589, LOC105060592, LOC105060593, LOC105060594, LOC105060638, LOC105060654, LOC105060669, LOC105060671, LOC105060677, LOC105060679, LOC105060709, LOC105060716, LOC105060738, LOC105060753, LOC105060756, LOC105060775, LOC105060782, LOC105060789, LOC105060792, LOC105060794, LOC105060822,
LOC105060829, LOC105060832, LOC105060837, LOC105060839, LOC105060875, LOC105060876, LOC105060878, LOC105060916, LOC105060921, LOC105060923, LOC105060946, LOC105060966, LOC105060973, LOC105060974, LOC105060981, LOC105060988, LOC105061008, LOC105061021, LOC105061026, LOC105061031, LOC105061039, LOC105061048, LOC105061055, LOC105061065, LOC105061068,
LOC105061069, LOC105061074, LOC105061082, LOC105061083, LOC105061089, LOC105061090, LOC105061094, LOC105061107, LOC105061114, LOC105061118, LOC105061129, LOC105061137, LOC105061155, LOC105061162, LOC105061169, LOC105061182, LOC105061188, LOC105061219, LOC105061221, LOC105061229, LOC105061233, LOC105061237, LOC105061263, LOC105061292, LOC105061302,
LOC105061306, LOC105061318, LOC105061324, LOC105061325, LOC105061329, LOC105061346, LOC105061350, LOC105061353, LOC105061389, LOC105061399, LOC105061408, LOC105061409, LOC105061417, LOC105061422, LOC105061425, LOC105061432, LOC105061460, LOC105061464, LOC105061469, LOC105061491, LOC105061492, LOC105061497, LOC105061500, LOC105061502, LOC105061509,
LOC105061515, LOC105061521, LOC105061522, LOC105061523, LOC105061537, LOC105061546, LOC105061569, LOC105061580, LOC105061583, rps19, TRNAA-AGC, TRNAA-CGC, TRNAE-CUC, TRNAF-GAA, TRNAG-UCC, TRNAK-CUU, TRNAL-UAG, TRNAM-CAU, TRNAP-AGG, TRNAQ-CUG, TRNAR-ACG, TRNAR-CCU, TRNAR-UCG, TRNAS-GCU, TRNAT-CGU,
TRNAT-UGU, TRNAY-GUA
